NAD(+) biosynthesis in Candidatus Accumulibacter aalborgensis

Class: Cofactor biosynthesis. Proteins placed by automatic annotation (unreviewed entries).

Sub-pathway: iminoaspartate from L-aspartate (oxidase route)
Step 1 of 1: L-aspartate oxidase (EC 1.4.3.16). Genes: nadB (ACCAA_130229, A0A1A8XI19)
  L-aspartate + O2 = iminosuccinate + H2O2 [RHEA:25876]

Sub-pathway: quinolinate from iminoaspartate
Step 1 of 1: quinolinate synthase (EC 2.5.1.72). Genes: nadA (ACCAA_890025, A0A1A8XZJ5)
  iminosuccinate + dihydroxyacetone phosphate = quinolinate + phosphate + 2 H2O + H(+) [RHEA:25888]

Sub-pathway: nicotinate D-ribonucleotide from quinolinate
Step 1 of 1: nicotinate-nucleotide diphosphorylase (carboxylating) (EC 2.4.2.19). Genes: nadC (ACCAA_710029, A0A1A8XWX3)
  nicotinate beta-D-ribonucleotide + CO2 + diphosphate = quinolinate + 5-phospho-alpha-D-ribose 1-diphosphate + 2 H(+) [RHEA:12733]

Sub-pathway: deamido-NAD(+) from nicotinate D-ribonucleotide
Step 1 of 1: nicotinate-nucleotide adenylyltransferase (EC 2.7.7.18). Genes: nadD (ACCAA_20059, A0A1A8XKN2)
  nicotinate beta-D-ribonucleotide + ATP + H(+) = deamido-NAD(+) + diphosphate [RHEA:22860]

Sub-pathway: NAD(+) from deamido-NAD(+) (L-Gln route)
Step 1 of 1: NAD(+) synthase (glutamine-hydrolyzing) (EC 6.3.5.1). Genes: nadE (ACCAA_310087, A0A1A8XQV7)
  deamido-NAD(+) + L-glutamine + ATP + H2O = L-glutamate + AMP + diphosphate + NAD(+) + H(+) [RHEA:24384]
